Organism: Secundilactobacillus silagei JCM 19001. Proteins placed by automatic annotation (unreviewed entries).

Sub-pathway: carbamoyl phosphate from L-arginine
Step 1 of 2: arginine deiminase (EC 3.5.3.6). Genes: arcA (IWT126_01922, A0A1Z5IJK4)
  L-arginine + H2O = L-citrulline + NH4(+) [RHEA:19597]

Pathway: L-arginine degradation via ADI pathway (amino-acid degradation) in Secundilactobacillus silagei JCM 19001.
